Organism: Clostridium magnum DSM 2767. Proteins placed by automatic annotation (unreviewed entries).

Other members. Genes: menC (CLMAG_40190, A0A161WTR4)

Pathway: 1,4-dihydroxy-2-naphthoate biosynthesis (quinol/quinone metabolism) in Clostridium magnum DSM 2767.
